# Phenylalanine metabolism - Thalassobellus suaedae
KEGG pathway tsx00360
Organism: Thalassobellus suaedae (Prokaryotes > Bacteria > Bacteroidota > Thalassobellus)
Genes are placed on KEGG's reference pathway by orthology. The organism may not use every step.
Only part of this genome's gene assignments is listed here.
Class: Metabolism > Amino acid metabolism

Reactions:
trans-Cinnamate => cis-3-(3-Carboxyethenyl)-3,5-cyclohexadiene-1,2-diol. trans-Cinnamate + Oxygen + NADH + H+ <=> cis-3-(3-Carboxyethenyl)-3,5-cyclohexadiene-1,2-diol + NAD+ (R06783, EC 1.14.12.19). Catalysed by 3-phenylpropionate/trans-cinnamate dioxygenase ferredoxin reductase component: RHP49_13770.
2-Hydroxy-6-ketononatrienedioate => 2-Hydroxy-2,4-pentadienoate. 2-Hydroxy-6-ketononatrienedioate + H2O <=> 2-Hydroxy-2,4-pentadienoate + Fumarate (R06789, EC 3.7.1.14). Catalysed by 2-hydroxy-6-oxonona-2,4-dienedioate hydrolase: RHP49_10230.
Phenylacetyl-CoA => 2-(1,2-Epoxy-1,2-dihydrophenyl)acetyl-CoA. Phenylacetyl-CoA + Oxygen + NADPH + H+ <=> 2-(1,2-Epoxy-1,2-dihydrophenyl)acetyl-CoA + H2O + NADP+ (R09838, EC 1.14.13.149). Catalysed by ring-1,2-phenylacetyl-CoA epoxidase subunit PaaE: RHP49_06795.
(3S)-3-Hydroxyadipyl-CoA => 3-Oxoadipyl-CoA. (3S)-3-Hydroxyadipyl-CoA + NAD+ <=> 3-Oxoadipyl-CoA + NADH + H+ (R06941, EC 1.1.1.157). Catalysed by 3-hydroxybutyryl-CoA dehydrogenase: RHP49_00880.
2-Hydroxy-6-oxonona-2,4-diene-1,9-dioate => Succinate + 2-Hydroxy-2,4-pentadienoate. 2-Hydroxy-2,4-pentadienoate + Succinate <=> 2-Hydroxy-6-oxonona-2,4-diene-1,9-dioate + H2O (R02603, EC 3.7.1.14). Catalysed by 2-hydroxy-6-oxonona-2,4-dienedioate hydrolase: RHP49_10230.
Phenylpropanoate => cis-3-(Carboxy-ethyl)-3,5-cyclo-hexadiene-1,2-diol. Phenylpropanoate + Oxygen + NADH + H+ <=> cis-3-(Carboxy-ethyl)-3,5-cyclo-hexadiene-1,2-diol + NAD+ (R06782, EC 1.14.12.19). Catalysed by 3-phenylpropionate/trans-cinnamate dioxygenase ferredoxin reductase component: RHP49_13770.
Phenylpyruvate <=> L-Phenylalanine. L-Phenylalanine + 2-Oxoglutarate <=> Phenylpyruvate + L-Glutamate (R00694, EC 2.6.1.1, 2.6.1.9). Catalysed by aspartate aminotransferase: RHP49_03235, RHP49_10645; histidinol-phosphate aminotransferase: hisC (RHP49_00615), hisC (RHP49_15415).
D-Phenylalanine => Phenylpyruvate. D-Phenylalanine + H2O + Quinone <=> Phenylpyruvate + Ammonia + Hydroquinone (R01374, EC 1.4.5.1). Catalysed by D-amino-acid dehydrogenase: RHP49_13325.
Phenylpyruvate => 2-Hydroxyphenylacetate. Phenylpyruvate + Oxygen <=> 2-Hydroxyphenylacetate + CO2 (R01372, EC 1.13.11.27). Catalysed by 4-hydroxyphenylpyruvate dioxygenase: hppD (RHP49_00625).
L-Phenylalanine => 2-Phenylacetamide. L-Phenylalanine + Oxygen <=> 2-Phenylacetamide + CO2 (R00698, EC 1.11.1.21). Catalysed by catalase-peroxidase: katG (RHP49_16780).
L-Phenylalanine => Phenethylamine. L-Phenylalanine <=> Phenethylamine + CO2 (R00699, EC 4.1.1.28). Catalysed by aromatic-L-amino-acid/L-tryptophan decarboxylase: RHP49_16640.
L-Phenylalanine => L-Tyrosine. Tetrahydrobiopterin + L-Phenylalanine + Oxygen <=> Dihydrobiopterin + L-Tyrosine + H2O (R01795, EC 1.14.16.1). Catalysed by phenylalanine-4-hydroxylase: RHP49_00630.
